A KEGG organism pathway
Organism: Hyphomicrobium sp. MC1 (Prokaryotes > Bacteria > Alphaproteobacteria > Hyphomicrobium)
Projected from a reference pathway through KEGG orthologs, so not all of it need apply to this organism.

Reaction sequence 1:
(1) Oxaloacetate => Phosphoenolpyruvate. ATP + Oxaloacetate <=> ADP + Phosphoenolpyruvate + CO2 (R00341, EC 4.1.1.49). Catalysed by phosphoenolpyruvate carboxykinase (ATP): pck (HYPMC_0568).
(2) Phosphoenolpyruvate <=> 2-Phospho-D-glycerate. 2-Phospho-D-glycerate <=> Phosphoenolpyruvate + H2O (R00658, EC 4.2.1.11). Catalysed by enolase 1/2/3: eno (HYPMC_1967).
(3) 2-Phospho-D-glycerate <=> 3-Phospho-D-glycerate (R01518, EC 5.4.2.11). Catalysed by 2,3-bisphosphoglycerate-dependent phosphoglycerate mutase: gpmA (HYPMC_4635).
(4) 3-Phospho-D-glycerate <=> 3-Phospho-D-glyceroyl phosphate. ATP + 3-Phospho-D-glycerate <=> ADP + 3-Phospho-D-glyceroyl phosphate (R01512, EC 2.7.2.3). Catalysed by phosphoglycerate kinase: pgk (HYPMC_1903).
(5) 3-Phospho-D-glyceroyl phosphate <=> D-Glyceraldehyde 3-phosphate. D-Glyceraldehyde 3-phosphate + Orthophosphate + NAD+ <=> 3-Phospho-D-glyceroyl phosphate + NADH + H+ (R01061, EC 1.2.1.12). Catalysed by glyceraldehyde 3-phosphate dehydrogenase (phosphorylating): gapA (HYPMC_0995).
(6) D-Glyceraldehyde 3-phosphate <=> Glycerone phosphate (R01015, EC 5.3.1.1). Catalysed by triosephosphate isomerase (TIM): tpiA (HYPMC_1595).
(7) Glycerone phosphate + D-Glyceraldehyde 3-phosphate <=> D-Fructose 1,6-bisphosphate. D-Fructose 1,6-bisphosphate <=> Glycerone phosphate + D-Glyceraldehyde 3-phosphate (R01068, EC 4.1.2.13). Catalysed by fructose-bisphosphate aldolase, class I: HYPMC_0994.
(8) D-Fructose 1,6-bisphosphate => D-Fructose 6-phosphate. D-Fructose 1,6-bisphosphate + H2O <=> D-Fructose 6-phosphate + Orthophosphate (R00762, EC 3.1.3.11). Catalysed by fructose-1,6-bisphosphatase I: cbbF (HYPMC_4373); fructose-1,6-bisphosphatase II / sedoheptulose-1,7-bisphosphatase: glpX (HYPMC_2498).

Reaction sequence 2:
(1) Pyruvate + Thiamin diphosphate => 2-(alpha-Hydroxyethyl)thiamine diphosphate. Pyruvate + Thiamin diphosphate <=> 2-(alpha-Hydroxyethyl)thiamine diphosphate + CO2 (R00014, EC 1.2.4.1). Catalysed by pyruvate dehydrogenase E1 component: aceE (HYPMC_0536).
(2) 2-(alpha-Hydroxyethyl)thiamine diphosphate + Enzyme N6-(lipoyl)lysine <=> [Dihydrolipoyllysine-residue acetyltransferase] S-acetyldihydrolipoyllysine + Thiamin diphosphate (R03270, EC 1.2.4.1). Catalysed by pyruvate dehydrogenase E1 component: aceE.
(3) [Dihydrolipoyllysine-residue acetyltransferase] S-acetyldihydrolipoyllysine <=> Acetyl-CoA + Enzyme N6-(dihydrolipoyl)lysine. Acetyl-CoA + Enzyme N6-(dihydrolipoyl)lysine <=> CoA + [Dihydrolipoyllysine-residue acetyltransferase] S-acetyldihydrolipoyllysine (R02569, EC 2.3.1.12). Catalysed by pyruvate dehydrogenase E2 component (dihydrolipoyllysine-residue acetyltransferase): pdhB (HYPMC_0537).
* Alternative to steps 1-3: Pyruvate => Acetyl-CoA. Pyruvate + CoA + NAD+ <=> Acetyl-CoA + CO2 + NADH + H+ (R00209, EC 1.2.1.104). Catalysed by pyruvate dehydrogenase E1 component: aceE; dihydrolipoyl dehydrogenase: lpdA (HYPMC_0538), lpd (HYPMC_4522); pyruvate dehydrogenase E2 component (dihydrolipoyllysine-residue acetyltransferase): pdhB.
(4) Enzyme N6-(dihydrolipoyl)lysine <=> Enzyme N6-(lipoyl)lysine. Enzyme N6-(dihydrolipoyl)lysine + NAD+ <=> Enzyme N6-(lipoyl)lysine + NADH + H+ (R07618, EC 1.8.1.4). Catalysed by dihydrolipoyl dehydrogenase: lpdA, lpd.

Reaction sequence 3 (genes listed for only part of it):
(1) alpha-D-Glucose => alpha-D-Glucose 6-phosphate. Polyphosphate + alpha-D-Glucose <=> Polyphosphate + alpha-D-Glucose 6-phosphate (R02189, EC 2.7.1.63). Catalysed by polyphosphate glucokinase: HYPMC_2628.
(2) alpha-D-Glucose 6-phosphate <=> D-Fructose 6-phosphate (R13199, EC 5.3.1.9). Catalysed by glucose-6-phosphate isomerase: HYPMC_3842.
(3) D-Fructose 6-phosphate => D-Fructose 1,6-bisphosphate. Reaction R00756 or R05805. No gene is listed for this step.
(4) D-Fructose 1,6-bisphosphate <=> Glycerone phosphate + D-Glyceraldehyde 3-phosphate. Reaction R01068 (HYPMC_0994), as in step 7 of reaction sequence 1.
(5) Glycerone phosphate <=> D-Glyceraldehyde 3-phosphate. Reaction R01015 (tpiA), as in step 6 of reaction sequence 1.
(6) D-Glyceraldehyde 3-phosphate <=> 3-Phospho-D-glyceroyl phosphate. Reaction R01061 (gapA), as in step 5 of reaction sequence 1.
(7) 3-Phospho-D-glyceroyl phosphate <=> 3-Phospho-D-glycerate. Reaction R01512 (pgk), as in step 4 of reaction sequence 1.
(8) 3-Phospho-D-glycerate <=> 2-Phospho-D-glycerate. Reaction R01518 (gpmA), as in step 3 of reaction sequence 1.
(9) 2-Phospho-D-glycerate <=> Phosphoenolpyruvate. Reaction R00658 (eno), as in step 2 of reaction sequence 1.
(10) Phosphoenolpyruvate => Pyruvate. ATP + Pyruvate <=> ADP + Phosphoenolpyruvate (R00200, EC 2.7.1.40). Catalysed by pyruvate kinase: pyk (HYPMC_0760).

Further reactions:
* beta-D-Glucose => beta-D-Glucose 6-phosphate. Polyphosphate + beta-D-Glucose <=> Polyphosphate + beta-D-Glucose 6-phosphate (R02187, EC 2.7.1.63). Catalysed by polyphosphate glucokinase: HYPMC_2628.
* alpha-D-Glucose 6-phosphate <=> beta-D-Glucose 6-phosphate (R02739, EC 5.3.1.9). Catalysed by glucose-6-phosphate isomerase: HYPMC_3842.
* alpha-D-Glucose 6-phosphate <=> beta-D-Fructose 6-phosphate (R02740, EC 5.3.1.9). Catalysed by glucose-6-phosphate isomerase: HYPMC_3842.
* Pyruvate <=> Phosphoenolpyruvate. ATP + Pyruvate + Orthophosphate <=> AMP + Phosphoenolpyruvate + Diphosphate (R00206, EC 2.7.9.1). Catalysed by pyruvate, orthophosphate dikinase: ppdK (HYPMC_2978).
* Acetate => Acetyl-CoA. ATP + Acetate + CoA <=> AMP + Diphosphate + Acetyl-CoA (R00235, EC 6.2.1.1). Catalysed by acetyl-CoA synthetase: acs (HYPMC_4808), HYPMC_1937.
* Acetaldehyde <=> Acetate. Acetaldehyde + NAD+ + H2O <=> Acetate + NADH + H+ (R00710, EC 1.2.1.3). Catalysed by aldehyde dehydrogenase (NAD+): HYPMC_0256.
* Acetaldehyde <=> Acetate. Acetaldehyde + NADP+ + H2O <=> Acetate + NADPH + H+ (R00711, EC 1.2.1.-). Catalysed by aldehyde dehydrogenase: aldA (HYPMC_0549).
* Ethanol <=> Acetaldehyde. Ethanol + NADP+ <=> Acetaldehyde + NADPH + H+ (R00746, EC 1.1.1.2). Catalysed by alcohol dehydrogenase (NADP+): yahK (HYPMC_4267).
* Ethanol <=> Acetaldehyde. Ethanol + NAD+ <=> Acetaldehyde + NADH + H+ (R00754, EC 1.1.1.1). Catalysed by alcohol dehydrogenase, propanol-preferring: HYPMC_4040.
* D-Glucose 1-phosphate <=> alpha-D-Glucose 6-phosphate (R00959, EC 5.4.2.2). Catalysed by phosphomannomutase / phosphoglucomutase: HYPMC_2323.
* Ethanol <=> Acetaldehyde. Ethanol + 2 Ferricytochrome c <=> 2 Ferrocytochrome c + Acetaldehyde + 2 H+ (R05198, EC 1.1.2.8). Catalysed by alcohol dehydrogenase (cytochrome c): HYPMC_3750.
* Ethanol <=> Acetaldehyde. Ethanol + 2 Ferricytochrome cL <=> Acetaldehyde + 2 Ferrocytochrome cL + 2 H+ (R09127, EC 1.1.2.7). Catalysed by methanol dehydrogenase (cytochrome c) subunit 1: mxaF (HYPMC_0485); methanol dehydrogenase (cytochrome c) subunit 2: mxaI (HYPMC_0488).

The pathway described above: Glycolysis / Gluconeogenesis - Hyphomicrobium sp. MC1
KEGG pathway hmc00010
Class: Metabolism > Carbohydrate metabolism

Modules complete in this genome:
* Glycolysis, core module involving three-carbon compounds (M00002)
* Gluconeogenesis, oxaloacetate => fructose-6P (M00003)
* Pyruvate oxidation, pyruvate => acetyl-CoA (M00307)
